# Histidine metabolism - Moraxella catarrhalis 25239
KEGG pathway mcat00340
Organism: Moraxella catarrhalis 25239 (Prokaryotes > Bacteria > other Gammaproteobacteria > Moraxella)
Derived from the reference map by orthology, which does not show that the pathway is active here.
Class: Metabolism > Amino acid metabolism

Histidine biosynthesis, PRPP => histidine (module M00026, complete in this genome)
(1) 5-Phospho-alpha-D-ribose 1-diphosphate <=> 1-(5-Phospho-D-ribosyl)-ATP. 1-(5-Phospho-D-ribosyl)-ATP + Diphosphate <=> ATP + 5-Phospho-alpha-D-ribose 1-diphosphate (R01071, EC 2.4.2.17). Catalysed by ATP phosphoribosyltransferase: hisG (MC25239_01662); ATP phosphoribosyltransferase regulatory subunit: hisZ (MC25239_00816).
(2) 1-(5-Phospho-D-ribosyl)-ATP => Phosphoribosyl-AMP. 1-(5-Phospho-D-ribosyl)-ATP + H2O <=> Phosphoribosyl-AMP + Diphosphate (R04035, EC 3.6.1.31). Catalysed by phosphoribosyl-AMP cyclohydrolase / phosphoribosyl-ATP pyrophosphohydrolase: hisE (MC25239_00165).
(3) Phosphoribosyl-AMP => 5-(5-Phospho-D-ribosylaminoformimino)-1-(5-phosphoribosyl)-imidazole-4-carboxamide. Phosphoribosyl-AMP + H2O <=> 5-(5-Phospho-D-ribosylaminoformimino)-1-(5-phosphoribosyl)-imidazole-4-carboxamide (R04037, EC 3.5.4.19). Catalysed by phosphoribosyl-AMP cyclohydrolase / phosphoribosyl-ATP pyrophosphohydrolase: hisE.
(4) 5-(5-Phospho-D-ribosylaminoformimino)-1-(5-phosphoribosyl)-imidazole-4-carboxamide <=> N-(5'-Phospho-D-1'-ribulosylformimino)-5-amino-1-(5''-phospho-D-ribosyl)-4-imidazolecarboxamide (R04640, EC 5.3.1.16). Catalysed by phosphoribosylformimino-5-aminoimidazole carboxamide ribotide isomerase: hisA (MC25239_01416).
(5) N-(5'-Phospho-D-1'-ribulosylformimino)-5-amino-1-(5''-phospho-D-ribosyl)-4-imidazolecarboxamide => D-erythro-1-(Imidazol-4-yl)glycerol 3-phosphate. N-(5'-Phospho-D-1'-ribulosylformimino)-5-amino-1-(5''-phospho-D-ribosyl)-4-imidazolecarboxamide + L-Glutamine <=> D-erythro-1-(Imidazol-4-yl)glycerol 3-phosphate + 1-(5'-Phosphoribosyl)-5-amino-4-imidazolecarboxamide + L-Glutamate (R04558, EC 4.3.2.10). Catalysed by imidazole glycerol-phosphate synthase subunit HisF: hisF (MC25239_01702); imidazole glycerol-phosphate synthase subunit HisH: hisH1 (MC25239_01761).
(6) D-erythro-1-(Imidazol-4-yl)glycerol 3-phosphate => 3-(Imidazol-4-yl)-2-oxopropyl phosphate. D-erythro-1-(Imidazol-4-yl)glycerol 3-phosphate <=> 3-(Imidazol-4-yl)-2-oxopropyl phosphate + H2O (R03457, EC 4.2.1.19). Catalysed by imidazoleglycerol-phosphate dehydratase: hisB (MC25239_01760).
(7) 3-(Imidazol-4-yl)-2-oxopropyl phosphate <=> L-Histidinol phosphate. L-Histidinol phosphate + 2-Oxoglutarate <=> 3-(Imidazol-4-yl)-2-oxopropyl phosphate + L-Glutamate (R03243, EC 2.6.1.9). Catalysed by histidinol-phosphate aminotransferase: hisC (MC25239_01660).
(8) L-Histidinol phosphate => L-Histidinol. Reaction R03013. No gene is listed for this step.
(9) L-Histidinol => L-Histidinal. L-Histidinol + NAD+ <=> L-Histidinal + NADH + H+ (R03012, EC 1.1.1.23). Catalysed by histidinol dehydrogenase: hisD (MC25239_01661).
(10) L-Histidinal => L-Histidine. L-Histidinal + H2O + NAD+ <=> L-Histidine + NADH + H+ (R01163, EC 1.1.1.23). Catalysed by histidinol dehydrogenase: hisD.

Histidine degradation, histidine => N-formiminoglutamate => glutamate (module M00045, complete in this genome)
(1) L-Histidine => Urocanate. L-Histidine <=> Urocanate + Ammonia (R01168, EC 4.3.1.3). Catalysed by histidine ammonia-lyase: hutH (MC25239_00413).
(2) Urocanate => 4-Imidazolone-5-propanoate. 4-Imidazolone-5-propanoate <=> Urocanate + H2O (R02914, EC 4.2.1.49). Catalysed by urocanate hydratase: hutU (MC25239_00412).
(3) 4-Imidazolone-5-propanoate => N-Formimino-L-glutamate. 4-Imidazolone-5-propanoate + H2O <=> N-Formimino-L-glutamate (R02288, EC 3.5.2.7). Catalysed by imidazolonepropionase: hutI (MC25239_00415).
(4) N-Formimino-L-glutamate => N-Formyl-L-glutamate. Reaction R02286. No gene is listed for this step.
(5) N-Formyl-L-glutamate => L-Glutamate. Reaction R00525. No gene is listed for this step.
  Alternative to steps 4-5: N-Formimino-L-glutamate => L-Glutamate. N-Formimino-L-glutamate + H2O <=> L-Glutamate + Formamide (R02285, EC 3.5.3.8). Catalysed by formiminoglutamase: hutG (MC25239_00414).

Modules complete in this genome
  Histidine biosynthesis, PRPP => histidine (M00026)
  Histidine degradation, histidine => N-formiminoglutamate => glutamate (M00045)
